# DNA replication - Pseudomonas fulva
KEGG pathway pfv03030
Organism: Pseudomonas fulva (Prokaryotes > Bacteria > other Gammaproteobacteria > Pseudomonas)
Projected from a reference pathway through KEGG orthologs, so not all of it need apply to this organism.
Class: Genetic Information Processing > Replication and repair

Genes
- Psefu_0833: Exonuclease RNase T and DNA polymerase III [K02342; EC 2.7.7.7]
- Psefu_2261: DNA polymerase III, epsilon subunit [K02342; EC 2.7.7.7]
- Psefu_3859: Exonuclease RNase T and DNA polymerase III [K02342; EC 2.7.7.7]
- Psefu_3417: DNA polymerase III, alpha subunit [K02337; EC 2.7.7.7]
- Psefu_2839: DNA polymerase III, subunits gamma and tau [K02343; EC 2.7.7.7]
- Psefu_2723: DNA polymerase III, delta prime subunit [K02341; EC 2.7.7.7]
- Psefu_3461: DNA polymerase III, delta subunit [K02340; EC 2.7.7.7]
- Psefu_3319: DNA polymerase III chi subunit HolC [K02339; EC 2.7.7.7]
- Psefu_0002: DNA polymerase III, beta subunit [K02338; EC 2.7.7.7]
- Psefu_4093: replicative DNA helicase [K02314; EC 5.6.2.3]
- Psefu_3959: DNA primase [K02316; EC 2.7.7.101]
- Psefu_0671: single-strand binding protein [K03111]
- Psefu_2260: Ribonuclease H [K03469; EC 3.1.26.4]
- Psefu_3418: Ribonuclease H [K03470; EC 3.1.26.4]
- Psefu_4313: DNA polymerase I [K02335; EC 2.7.7.7]
- Psefu_0340: DNA ligase (NAD(+)) [K01972; EC 6.5.1.2]
- Psefu_2622: DNA ligase [K01972; EC 6.5.1.2]
